Organism: Olea europaea
Source: MapMan bin assignment (PLAZA 5.0)

Acyl carrier protein (5):
Oeu057022.1 Oeu009726.2 Oeu037411.1 Oeu034854.1 Oeu024388.1

Phosphopantetheinyl transferase (2):
Oeu017686.1 Oeu056875.2

Malonyl-CoA synthetase (2):
Oeu000461.2, Oeu033511.1

Malonyl-CoA:ACP transacylase (2):
Oeu005355.3, Oeu025052.1

Hydroxyacyl-ACP dehydratase (3):
Oeu009377.1, Oeu049264.1, Oeu049265.1

Enoyl-ACP reductase (1):
Oeu051855.1

MapMan bin: Lipid metabolism > fatty acid biosynthesis > mitochondrial fatty acid synthase (mtFAS) system
Identifier: 5.1.5
Parent bin: Lipid metabolism > fatty acid biosynthesis
Child terms with annotated genes: Lipid metabolism > fatty acid biosynthesis > mitochondrial fatty acid synthase (mtFAS) system > acyl carrier protein (mtACP) (5); Lipid metabolism > fatty acid biosynthesis > mitochondrial fatty acid synthase (mtFAS) system > phosphopantetheinyl transferase (mtPPT) (2); Lipid metabolism > fatty acid biosynthesis > mitochondrial fatty acid synthase (mtFAS) system > malonyl-CoA synthetase (mtMCS) (2); Lipid metabolism > fatty acid biosynthesis > mitochondrial fatty acid synthase (mtFAS) system > malonyl-CoA:ACP transacylase (MCAT) (2); Lipid metabolism > fatty acid biosynthesis > mitochondrial fatty acid synthase (mtFAS) system > hydroxyacyl-ACP dehydratase (mtHD) (3); Lipid metabolism > fatty acid biosynthesis > mitochondrial fatty acid synthase (mtFAS) system > enoyl-ACP reductase (mtER) (1)
